MapMan bin: Cell cycle organisation > DNA replication > elongation > single-stranded-DNA binding RPA complex > component RPA1
Species: Avicennia marina
Database: MapMan bin assignment (PLAZA 5.0)
Identifier: 13.2.3.5.1
Parent bin: Cell cycle organisation > DNA replication > elongation > single-stranded-DNA binding RPA complex

Genes assigned to this bin (4):
MSTRG.19474 MSTRG.22957 MSTRG.25728 MSTRG.11337
